Carbohydrate-active enzymes of one genome, by CAZy family (locus or protein name [GenBank protein]).
Glycoside Hydrolases (GH) in 50 proteins; GlycosylTransferases (GT) in 47 proteins; Polysaccharide Lyases (PL) in 7 proteins; Carbohydrate Esterases (CE) in 11 proteins; Carbohydrate-Binding Modules (CBM) in 25 proteins

GH1
  GII85_19920 (BglH) [QGI32774.1]
  GII85_03145 (GmuD) [QGI29681.1]
  GII85_01940 (BglC) [QGI29466.1]
  GII85_20360 [QGI32857.1]
GH3
  GII85_01060 (NagZ) [QGI29302.1]
GH4
  GII85_04310 [QGI29896.1]
  GII85_03790 [QGI29797.1]
  GII85_19570 [QGI32711.1]
  GII85_15085 (MelA) [QGI31897.1]
GH5+CBM3
  GII85_09640 (EglS) [QGI30888.1]
GH11
  GII85_10050 (XynA) [QGI30960.1]
GH13
  GII85_01645 [QGI29410.1]
  GII85_17445 (MalL) [QGI32314.1]
  GII85_15720 [QGI31993.1]
  GII85_04125 (TreC) [QGI29860.1]
GH13+CBM26
  GII85_01745 (AmyE) [QGI29429.1]
GH16
  GII85_19835 (BglS) [QGI32760.1]
GH18
  GII85_07370 [QGI30455.1]
  GII85_17185 [QGI32266.1]
GH23
  GII85_10185 [QGI30979.1]
  GII85_06160 (CwlQ) [QGI32994.1]
GH26
  GII85_03165 (GmuG) [QGI29685.1]
GH30
  GII85_09650 (XynC) [QGI30890.1]
GH32
  GII85_19275 [QGI32657.1]
  GII85_17400 (LevB) [QGI32307.1]
GH32+CBM66
  GII85_13390 (SacC) [QGI31578.1]
GH42
  GII85_03765 (YesZ) [QGI29792.1]
  GII85_17240 (GanA) [QGI32277.1]
GH43
  GII85_19970 (AbnB) [QGI32781.1]
  GII85_14335 (AbnA) [QGI31756.1]
GH43+CBM6
  GII85_09655 (XynD) [QGI30891.1]
GH43+CBM91
  GII85_09330 [QGI30832.1]
GH46
  GII85_13310 [QGI31562.1]
GH51
  GII85_14175 [QGI31725.1]
  GII85_14290 [QGI31747.1]
GH53
  GII85_17235 (GanB) [QGI32276.1]
GH65
  GII85_17450 (MdxK) [QGI33094.1]
GH68
  GII85_17395 (SacB) [QGI32306.1]
GH73
  GII85_18100 (LytD) [QGI32437.1]
  GII85_15620 (LytG) [QGI31975.1]
GH105
  GII85_03725 (YesR) [QGI29784.1]
  GII85_15000 (RmgQ) [QGI33066.1]
GH126
  GII85_02390 [QGI29551.1]
GH171
  GII85_01055 [QGI29301.1]
GHnc
  GII85_04325 [QGI29899.1]
GT1
  GII85_10340 [QGI31009.1]
  GII85_03085 [QGI29670.1]
  GII85_06515 [QGI30290.1]
GT2
  GII85_19245 [QGI32651.1]
  GII85_07155 [QGI30413.1]
  GII85_19210 (SpsA) [QGI32644.1]
  GII85_17310 [QGI32290.1]
  GII85_03880 [QGI29814.1]
  GII85_10540 (CgeD) [QGI31048.1]
  GII85_17320 [QGI32292.1]
  GII85_18020 [QGI32422.1]
  GII85_17955 [QGI32410.1]
  GII85_02405 [QGI29553.1]
  GII85_17990 (TarQ) [QGI32416.1]
  GII85_18055 [QGI32429.1]
  GII85_06895 [QGI30364.1]
  GII85_18050 (GgaB) [QGI32428.1]
  GII85_04520 [QGI29938.1]
  GII85_17335 (EpsE) [QGI32295.1]
GT4
  GII85_15380 [QGI31954.1]
  GII85_17340 [QGI32296.1]
  GII85_18030 (fragment) [QGI32424.1]
  GII85_17975 [QGI32414.1]
  GII85_10985 (BshA) [QGI31131.1]
  GII85_18025 [QGI32423.1]
  GII85_12595 [QGI31431.1]
  GII85_17950 [QGI33096.1]
  GII85_15395 (CotsA) [QGI31957.1]
  GII85_17330 [QGI32294.1]
GT5
  GII85_15415 (GlgA) [QGI31961.1]
GT8
  GII85_19480 [QGI32693.1]
GT26
  GII85_18070 [QGI32432.1]
GT28
  GII85_10685 [QGI31076.1]
  GII85_07135 [QGI30409.1]
  GII85_08110 (MurG) [QGI30599.1]
GT35
  GII85_15410 (GlgP) [QGI31960.1]
GT51
  GII85_15835 [QGI32015.1]
  GII85_19005 [QGI32607.1]
  GII85_05400 [QGI30083.1]
  GII85_10915 [QGI31118.1]
GT119
  GII85_19315 (RodA) [QGI32665.1]
  GII85_08105 (SpovE) [QGI30598.1]
  GII85_07920 (FtsW) [QGI30562.1]
GT122
  GII85_17325 (EpsG) [QGI32293.1]
GTnc
  GII85_03885 [QGI29815.1]
  GII85_03875 [QGI29813.1]
  GII85_19180 [QGI32638.1]
PL1
  GII85_09955 [QGI30944.1]
  GII85_04005 [QGI29838.1]
PL3
  GII85_17650 [QGI32352.1]
PL9
  GII85_18445 [QGI32505.1]
PL11
  GII85_03755 [QGI29790.1]
  GII85_03750 [QGI29789.1]
PL26
  GII85_03770 [QGI29793.1]
CE4
  GII85_06455 (PdaC) [QGI30279.1]
  GII85_04205 (PdaA) [QGI29876.1]
  GII85_05160 [QGI30040.1]
  GII85_08875 [QGI30749.1]
  GII85_00935 (PdaB) [QGI29293.1]
CE7
  GII85_01815 [QGI29443.1]
CE9
  GII85_17680 (NagA) [QGI32358.1]
CE12
  GII85_03760 [QGI29791.1]
  GII85_03735 [QGI29786.1]
  GII85_19860 [QGI32765.1]
CE14
  GII85_10990 (Bshb1) [QGI31132.1]
CBM34+GH13
  GII85_17475 (MdxD) [QGI32319.1]
CBM48+GH13
  GII85_15430 (GlgB) [QGI31964.1]
CBM50
  GII85_07515 [QGI33006.1]
  GII85_07360 (YkvP) [QGI30453.1]
  GII85_06780 [QGI30342.1]
  GII85_07365 [QGI30454.1]
  GII85_06845 [QGI30354.1]
  GII85_13975 (SpoviD) [QGI31686.1]
  GII85_11265 [QGI31186.1]
  GII85_13830 (SafA) [QGI31658.1]
  GII85_06640 [QGI30315.1]
CBM50+CBM50
  GII85_10225 [QGI30987.1]
CBM50+CBM50+CBM50
  GII85_05045 (LytE) [QGI30018.1]
CBM50+CBM50+CBM50+CBM50
  GII85_10335 [QGI31008.1]
CBM50+CBM50+CBM50+CBM50+CBM50
  GII85_05020 (LytF) [QGI30013.1]
CBM50+CBM50+GH18
  GII85_00110 [QGI29154.1]
  GII85_03080 [QGI29669.1]
CBM63
  GII85_09945 (ExlX) [QGI30942.1]
CBM68+CBM48+GH13
  GII85_14910 (PulA) [QGI31866.1]

Together, these records describe Bacillus subtilis P5_B1.